# Methane metabolism - Shewanella bicestrii
KEGG pathway sbj00680
Organism: Shewanella bicestrii (Prokaryotes > Bacteria > other Gammaproteobacteria > Shewanella)
The steps and any description are KEGG's general ones. This genome's genes are matched to them by orthology.
Class: Metabolism > Energy metabolism

[Serine biosynthesis, glycerate-3P => serine (module M00020, complete in this genome)]
1. 3-Phospho-D-glycerate => 3-Phosphonooxypyruvate. 3-Phospho-D-glycerate + NAD+ <=> 3-Phosphonooxypyruvate + NADH + H+ (R01513, EC 1.1.1.95). Catalysed by D-3-phosphoglycerate dehydrogenase / 2-oxoglutarate reductase: CF168_03725.
2. 3-Phosphonooxypyruvate => O-Phospho-L-serine. O-Phospho-L-serine + 2-Oxoglutarate <=> 3-Phosphonooxypyruvate + L-Glutamate (R04173, EC 2.6.1.52). Catalysed by phosphoserine aminotransferase: CF168_10825.
3. O-Phospho-L-serine => L-Serine. O-Phospho-L-serine + H2O <=> L-Serine + Orthophosphate (R00582, EC 3.1.3.3). Catalysed by phosphoserine phosphatase: serB (CF168_15505).

[Formaldehyde assimilation, serine pathway (module M00346, partly present)]
1. Glycine => L-Serine. 5,10-Methylenetetrahydrofolate + Glycine + H2O <=> Tetrahydrofolate + L-Serine (R00945, EC 2.1.2.1). Catalysed by glycine hydroxymethyltransferase: glyA (CF168_15230).
2. L-Serine => Hydroxypyruvate. L-Serine + Glyoxylate <=> Hydroxypyruvate + Glycine (R00588, EC 2.6.1.45). Catalysed by alanine-glyoxylate transaminase / serine-glyoxylate transaminase / serine-pyruvate transaminase: CF168_19050.
3. Hydroxypyruvate => D-Glycerate. D-Glycerate + NAD+ <=> Hydroxypyruvate + NADH + H+ (R01388, EC 1.1.1.29). Catalysed by glycerate dehydrogenase: CF168_04760.
4. D-Glycerate => 2-Phospho-D-glycerate. Reaction R08572. No gene is listed for this step.
5. 2-Phospho-D-glycerate <=> Phosphoenolpyruvate. 2-Phospho-D-glycerate <=> Phosphoenolpyruvate + H2O (R00658, EC 4.2.1.11). Catalysed by enolase 1/2/3: CF168_15120.
6. Phosphoenolpyruvate => Oxaloacetate. Orthophosphate + Oxaloacetate <=> H2O + Phosphoenolpyruvate + CO2 (R00345, EC 4.1.1.31). Catalysed by phosphoenolpyruvate carboxylase: CF168_01280.
7. Oxaloacetate => (S)-Malate. (S)-Malate + NAD+ <=> Oxaloacetate + NADH + H+ (R00342, EC 1.1.1.37). Catalysed by malate dehydrogenase: CF168_03240.
8. (S)-Malate => L-Malyl-CoA. Reaction R01256. No gene is listed for this step.
9. L-Malyl-CoA => Glyoxylate. Reaction R00473. No gene is listed for this step.
10. Glyoxylate => Glycine. Reaction R00588 (CF168_19050), as in step 2 of module M00346.

[Formaldehyde assimilation, xylulose monophosphate pathway (module M00344, partly present)]
1. Formaldehyde => Glycerone. Reaction R01440. No gene is listed for this step.
2. Glycerone => Glycerone phosphate. Reaction R01011. No gene is listed for this step.
3. Glycerone phosphate <=> D-Fructose 1,6-bisphosphate. D-Fructose 1,6-bisphosphate <=> Glycerone phosphate + D-Glyceraldehyde 3-phosphate (R01068, EC 4.1.2.13). Catalysed by fructose-bisphosphate aldolase, class II: CF168_04040.
4. D-Fructose 1,6-bisphosphate => D-Fructose 6-phosphate. D-Fructose 1,6-bisphosphate + H2O <=> D-Fructose 6-phosphate + Orthophosphate (R00762, EC 3.1.3.11). Catalysed by fructose-1,6-bisphosphatase I: CF168_17560.

[Further reactions]
Acetate <=> Acetyl phosphate. ATP + Acetate <=> ADP + Acetyl phosphate (R00315, EC 2.7.2.1). Catalysed by acetate kinase: CF168_13010.
Acetyl phosphate <=> Acetyl-CoA. Acetyl-CoA + Orthophosphate <=> CoA + Acetyl phosphate (R00230, EC 2.3.1.8). Catalysed by phosphate acetyltransferase: CF168_13015.
Acetate <=> Acetyl-CoA. ATP + Acetate + CoA <=> AMP + Diphosphate + Acetyl-CoA (R00235, EC 6.2.1.1). Catalysed by acetyl-CoA synthetase: acs (CF168_08315).
(2R)-3-Sulfolactate => 3-Sulfopyruvate. (2R)-3-Sulfolactate + NAD+ <=> 3-Sulfopyruvate + NADH + H+ (R07136, EC 1.1.1.37). Catalysed by malate dehydrogenase: CF168_03240.
L-Serine => 5,10-Methylenetetrahydromethanopterin. L-Serine + 5,6,7,8-Tetrahydromethanopterin <=> 5,10-Methylenetetrahydromethanopterin + Glycine + H2O (R09099, EC 2.1.2.1). Catalysed by glycine hydroxymethyltransferase: glyA.
2-Phospho-D-glycerate <=> 3-Phospho-D-glycerate (R01518, EC 5.4.2.12). Catalysed by 2,3-bisphosphoglycerate-independent phosphoglycerate mutase: CF168_00280.
Formate => CO2. Formate + NAD+ <=> H+ + CO2 + NADH (R00519, EC 1.17.1.9). Catalysed by formate dehydrogenase major subunit: CF168_04285, CF168_19715, CF168_19735; formate dehydrogenase iron-sulfur subunit: CF168_19720, CF168_19740; formate dehydrogenase subunit gamma: CF168_17245, CF168_19725, CF168_19745.
Pyruvate => Phosphoenolpyruvate. ATP + Pyruvate + H2O <=> AMP + Phosphoenolpyruvate + Orthophosphate (R00199, EC 2.7.9.2). Catalysed by pyruvate, water dikinase: CF168_12040.
Coenzyme F420 => Coenzyme F420-3. ATP + Coenzyme F420 + L-Glutamate <=> ADP + Coenzyme F420-3 + Orthophosphate (R09401, EC 6.3.2.32). Catalysed by gamma-F420-2:alpha-L-glutamate ligase: CF168_08980.
S-(Hydroxymethyl)glutathione => S-Formylglutathione. S-(Hydroxymethyl)glutathione + NAD+ <=> S-Formylglutathione + NADH + H+ (R06983, EC 1.1.1.284). Catalysed by S-(hydroxymethyl)glutathione dehydrogenase / alcohol dehydrogenase: CF168_11530.
S-Formylglutathione => Formate. S-Formylglutathione + H2O <=> Formate + Glutathione (R00527, EC 3.1.2.12). Catalysed by S-formylglutathione hydrolase: fghA (CF168_11525).
Trimethylamine N-oxide => Trimethylamine. Trimethylamine + 2 Ferricytochrome c + H2O <=> Trimethylamine N-oxide + 2 Ferrocytochrome c + 2 H+ (R02560, EC 1.7.2.3). Catalysed by trimethylamine-N-oxide reductase (cytochrome c): torA (CF168_15460).

[Other genes on the map]
torC (CF168_15455): pentaheme c-type cytochrome TorC [K03532]
CF168_15465: molecular chaperone TorD [K03533]

[Modules complete in this genome]
Serine biosynthesis, glycerate-3P => serine (M00020)
